A KEGG organism pathway
Organism: Aurantivibrio infirmus 4NH20-0068
Derived from the reference map by orthology, which does not show that the pathway is active here.
Only part of this genome's gene assignments is listed here.

[Reactions]
- Acetyl-[acyl-carrier protein] + Malonyl-[acyl-carrier protein] => Acetoacetyl-[acp]. Acetyl-[acyl-carrier protein] + Malonyl-[acyl-carrier protein] <=> Acetoacetyl-[acp] + CO2 + Acyl-carrier protein (R04355, EC 2.3.1.41). Catalysed by 3-oxoacyl-[acyl-carrier-protein] synthase I: fabB (NBRC116181_31240).
- (3R)-3-Hydroxybutanoyl-[acyl-carrier protein] <=> But-2-enoyl-[acyl-carrier protein]. (3R)-3-Hydroxybutanoyl-[acyl-carrier protein] <=> But-2-enoyl-[acyl-carrier protein] + H2O (R04428, EC 4.2.1.59). Catalysed by 3-hydroxyacyl-[acyl-carrier protein] dehydratase / trans-2-decenoyl-[acyl-carrier protein] isomerase: fabA (NBRC116181_31230).
- Butyryl-[acp] + Malonyl-[acyl-carrier protein] => 3-Oxohexanoyl-[acp]. Butyryl-[acp] + Malonyl-[acyl-carrier protein] <=> 3-Oxohexanoyl-[acp] + CO2 + Acyl-carrier protein (R04952, EC 2.3.1.41). Catalysed by 3-oxoacyl-[acyl-carrier-protein] synthase I: fabB.
- (3R)-3-Hydroxyhexanoyl-[acyl-carrier protein] <=> trans-Hex-2-enoyl-[acp]. (3R)-3-Hydroxyhexanoyl-[acyl-carrier protein] <=> trans-Hex-2-enoyl-[acp] + H2O (R04954, EC 4.2.1.59). Catalysed by 3-hydroxyacyl-[acyl-carrier protein] dehydratase / trans-2-decenoyl-[acyl-carrier protein] isomerase: fabA.
- Hexanoyl-[acp] + Malonyl-[acyl-carrier protein] => 3-Oxooctanoyl-[acp]. Hexanoyl-[acp] + Malonyl-[acyl-carrier protein] <=> 3-Oxooctanoyl-[acp] + CO2 + Acyl-carrier protein (R04957, EC 2.3.1.41). Catalysed by 3-oxoacyl-[acyl-carrier-protein] synthase I: fabB.
- (3R)-3-Hydroxyoctanoyl-[acyl-carrier protein] <=> trans-Oct-2-enoyl-[acp]. (3R)-3-Hydroxyoctanoyl-[acyl-carrier protein] <=> trans-Oct-2-enoyl-[acp] + H2O (R04537, EC 4.2.1.59). Catalysed by 3-hydroxyacyl-[acyl-carrier protein] dehydratase / trans-2-decenoyl-[acyl-carrier protein] isomerase: fabA.
- Octanoyl-[acp] + Malonyl-[acyl-carrier protein] => 3-Oxodecanoyl-[acp]. Octanoyl-[acp] + Malonyl-[acyl-carrier protein] <=> 3-Oxodecanoyl-[acp] + CO2 + Acyl-carrier protein (R04960, EC 2.3.1.41). Catalysed by 3-oxoacyl-[acyl-carrier-protein] synthase I: fabB.
- (3R)-3-Hydroxydecanoyl-[acyl-carrier protein] <=> trans-Dec-2-enoyl-[acp]. (3R)-3-Hydroxydecanoyl-[acyl-carrier protein] <=> trans-Dec-2-enoyl-[acp] + H2O (R04535, EC 4.2.1.59). Catalysed by 3-hydroxyacyl-[acyl-carrier protein] dehydratase / trans-2-decenoyl-[acyl-carrier protein] isomerase: fabA.
- Decanoyl-[acp] + Malonyl-[acyl-carrier protein] => 3-Oxododecanoyl-[acp]. Decanoyl-[acp] + Malonyl-[acyl-carrier protein] <=> 3-Oxododecanoyl-[acp] + CO2 + Acyl-carrier protein (R04963, EC 2.3.1.41). Catalysed by 3-oxoacyl-[acyl-carrier-protein] synthase I: fabB.
- (3R)-3-Hydroxydodecanoyl-[acyl-carrier protein] <=> trans-Dodec-2-enoyl-[acp]. (3R)-3-Hydroxydodecanoyl-[acyl-carrier protein] <=> trans-Dodec-2-enoyl-[acp] + H2O (R04965, EC 4.2.1.59). Catalysed by 3-hydroxyacyl-[acyl-carrier protein] dehydratase / trans-2-decenoyl-[acyl-carrier protein] isomerase: fabA.
- Dodecanoyl-[acyl-carrier protein] + Malonyl-[acyl-carrier protein] => 3-Oxotetradecanoyl-[acp]. Dodecanoyl-[acyl-carrier protein] + Malonyl-[acyl-carrier protein] <=> 3-Oxotetradecanoyl-[acp] + CO2 + Acyl-carrier protein (R04726, EC 2.3.1.41). Catalysed by 3-oxoacyl-[acyl-carrier-protein] synthase I: fabB.
- (3R)-3-Hydroxytetradecanoyl-[acyl-carrier protein] <=> trans-Tetradec-2-enoyl-[acp]. (3R)-3-Hydroxytetradecanoyl-[acyl-carrier protein] <=> trans-Tetradec-2-enoyl-[acp] + H2O (R04568, EC 4.2.1.59). Catalysed by 3-hydroxyacyl-[acyl-carrier protein] dehydratase / trans-2-decenoyl-[acyl-carrier protein] isomerase: fabA.
- Tetradecanoyl-[acp] + Malonyl-[acyl-carrier protein] => 3-Oxohexadecanoyl-[acp]. Tetradecanoyl-[acp] + Malonyl-[acyl-carrier protein] <=> 3-Oxohexadecanoyl-[acp] + CO2 + Acyl-carrier protein (R04968, EC 2.3.1.41). Catalysed by 3-oxoacyl-[acyl-carrier-protein] synthase I: fabB.
- (3R)-3-Hydroxypalmitoyl-[acyl-carrier protein] <=> trans-Hexadec-2-enoyl-[acp]. (3R)-3-Hydroxypalmitoyl-[acyl-carrier protein] <=> trans-Hexadec-2-enoyl-[acp] + H2O (R04544, EC 4.2.1.59). Catalysed by 3-hydroxyacyl-[acyl-carrier protein] dehydratase / trans-2-decenoyl-[acyl-carrier protein] isomerase: fabA.
- Acyl-[acyl-carrier protein] + Malonyl-[acyl-carrier protein] => 3-Oxoacyl-[acyl-carrier protein]. Acyl-[acyl-carrier protein] + Malonyl-[acyl-carrier protein] <=> 3-Oxoacyl-[acyl-carrier protein] + CO2 + Acyl-carrier protein (R02768, EC 2.3.1.41). Catalysed by 3-oxoacyl-[acyl-carrier-protein] synthase I: fabB.
- (3R)-3-Hydroxyacyl-[acyl-carrier protein] <=> trans-2,3-Dehydroacyl-[acyl-carrier protein]. (3R)-3-Hydroxyacyl-[acyl-carrier protein] <=> trans-2,3-Dehydroacyl-[acyl-carrier protein] + H2O (R10208, EC 4.2.1.59). Catalysed by 3-hydroxyacyl-[acyl-carrier protein] dehydratase / trans-2-decenoyl-[acyl-carrier protein] isomerase: fabA.
- Hexadecanoyl-[acp] + Malonyl-[acyl-carrier protein] => 3-Oxostearoyl-[acp]. Hexadecanoyl-[acp] + Malonyl-[acyl-carrier protein] <=> 3-Oxostearoyl-[acp] + Acyl-carrier protein + CO2 (R07762, EC 2.3.1.41). Catalysed by 3-oxoacyl-[acyl-carrier-protein] synthase I: fabB.
- trans-Dec-2-enoyl-[acp] <=> cis-Dec-3-enoyl-[acp] (R07639, EC 5.3.3.14). Catalysed by 3-hydroxyacyl-[acyl-carrier protein] dehydratase / trans-2-decenoyl-[acyl-carrier protein] isomerase: fabA.

Name of this pathway: Fatty acid biosynthesis - Aurantivibrio infirmus 4NH20-0068
KEGG pathway aif00061
Class: Metabolism > Lipid metabolism
